Organism: Hanseniaspora osmophila. Proteins placed by automatic annotation (unreviewed entries).

Sub-pathway: 2-oxobutanoate from L-threonine
Step 1 of 1: threonine ammonia-lyase (EC 4.3.1.19). Genes: AWRI3579_g2969 (A0A1E5RB08)
  L-threonine = 2-oxobutanoate + NH4(+) [RHEA:22108]

Sub-pathway: L-isoleucine from 2-oxobutanoate
Step 1 of 4: acetolactate synthase (EC 2.2.1.6). Genes: AWRI3579_g1463 (A0A1E5RHD0)
  2 pyruvate + H(+) = (2S)-2-acetolactate + CO2 [RHEA:25249]
Step 2 of 4: ketol-acid reductoisomerase (NADP(+)) (EC 1.1.1.86); ketol-acid reductoisomerase [NAD(P)(+)] (EC 1.1.1.383). Genes: AWRI3579_g2068 (A0A1E5RFQ8)
  (2R)-2,3-dihydroxy-3-methylbutanoate + NADP(+) = (2S)-2-acetolactate + NADPH + H(+) [RHEA:22068]
  (2R,3R)-2,3-dihydroxy-3-methylpentanoate + NADP(+) = (S)-2-ethyl-2-hydroxy-3-oxobutanoate + NADPH + H(+) [RHEA:13493]
Step 3 of 4: dihydroxy-acid dehydratase (EC 4.2.1.9). Genes: AWRI3579_g4052 (A0A1E5R216)
  (2R)-2,3-dihydroxy-3-methylbutanoate = 3-methyl-2-oxobutanoate + H2O [RHEA:24809]
  (2R,3R)-2,3-dihydroxy-3-methylpentanoate = (S)-3-methyl-2-oxopentanoate + H2O [RHEA:27694]

Not placed at a step:
Other members. Genes: AWRI3579_g147 (A0A1E5S004)

Pathway: L-isoleucine biosynthesis (amino-acid biosynthesis) in Hanseniaspora osmophila.
